Organism: Punica granatum
Source: MapMan bin assignment (PLAZA 5.0)

Genes assigned to this bin (1):
- PGR031G0954

MapMan bin: Protein biosynthesis > translation initiation > Pre-Initiation Complex (PIC) module > eIF2 Met-tRNA binding factor activity > eIF2-GDP recycling complex (eIF2B) > component eIF2B-beta
Identifier: 17.4.1.2.3.2
Parent bin: Protein biosynthesis > translation initiation > Pre-Initiation Complex (PIC) module > eIF2 Met-tRNA binding factor activity > eIF2-GDP recycling complex (eIF2B)
